Organism: Roseimicrobium gellanilyticum. Proteins placed by automatic annotation (unreviewed entries).

Sub-pathway: L-seryl-tRNA(Sec) from L-serine and tRNA(Sec)
Step 1 of 1: serine--tRNA ligase (EC 6.1.1.11). Genes: serS (DES53_101466, A0A366HWJ5)
  tRNA(Ser) + L-serine + ATP = L-seryl-tRNA(Ser) + AMP + diphosphate + H(+) [RHEA:12292]
  tRNA(Sec) + L-serine + ATP = L-seryl-tRNA(Sec) + AMP + diphosphate + H(+) [RHEA:42580]

Pathway: selenocysteinyl-tRNA(Sec) biosynthesis (aminoacyl-trna biosynthesis) in Roseimicrobium gellanilyticum.
